UMP biosynthesis via de novo pathway in Caballeronia telluris

Class: Pyrimidine metabolism. Proteins placed by automatic annotation (unreviewed entries).

Sub-pathway: (S)-dihydroorotate from bicarbonate
Step 1 of 3: carbamoyl-phosphate synthase (glutamine-hydrolyzing) (EC 6.3.5.5); glutaminase (EC 3.5.1.2). Genes: carA (AWB66_02529, A0A158HP97)
  hydrogencarbonate + L-glutamine + 2 ATP + H2O = carbamoyl phosphate + L-glutamate + 2 ADP + phosphate + 2 H(+) [RHEA:18633]
  L-glutamine + H2O = L-glutamate + NH4(+) [RHEA:15889]
Step 1 of 3: carbamoyl-phosphate synthase (glutamine-hydrolyzing) (EC 6.3.5.5); carbamoyl-phosphate synthase (ammonia) (EC 6.3.4.16). Genes: carB (AWB66_02528, A0A158HQL5)
  hydrogencarbonate + L-glutamine + 2 ATP + H2O = carbamoyl phosphate + L-glutamate + 2 ADP + phosphate + 2 H(+) [RHEA:18633]
  hydrogencarbonate + NH4(+) + 2 ATP = carbamoyl phosphate + 2 ADP + phosphate + 2 H(+) [RHEA:18029]
Step 2 of 3: aspartate carbamoyltransferase (EC 2.1.3.2). Genes: AWB66_03206 (A0A158IQN1), pyrB (AWB66_03561, A0A158IY44)
  carbamoyl phosphate + L-aspartate = N-carbamoyl-L-aspartate + phosphate + H(+) [RHEA:20013]
Step 3 of 3: dihydroorotase (EC 3.5.2.3). Genes: pyrC (AWB66_01243, A0A158FSL2)
  (S)-dihydroorotate + H2O = N-carbamoyl-L-aspartate + H(+) [RHEA:24296]

Sub-pathway: orotate from (S)-dihydroorotate (quinone route)
Step 1 of 1: dihydroorotate dehydrogenase (quinone) (EC 1.3.5.2). Genes: pyrD (AWB66_04318, A0A158JJZ7)
  (S)-dihydroorotate + a quinone = orotate + a quinol [RHEA:30187]

Sub-pathway: UMP from orotate
Step 1 of 2: orotate phosphoribosyltransferase (EC 2.4.2.10). Genes: pyrE (AWB66_03745, A0A158J4F5)
  orotidine 5'-phosphate + diphosphate = orotate + 5-phospho-alpha-D-ribose 1-diphosphate [RHEA:10380]
Step 2 of 2: orotidine-5'-phosphate decarboxylase (EC 4.1.1.23). Genes: pyrF (AWB66_04387, A0A158JMI9)
  orotidine 5'-phosphate + H(+) = UMP + CO2 [RHEA:11596]
